Organism: Pseudomonas vranovensis. Proteins placed by automatic annotation (unreviewed entries).

Sub-pathway: heme O from protoheme
Step 1 of 1: heme o synthase (EC 2.5.1.141). Genes: cyoE (BHU25_19040, A0A423D7W3), cyoE (BHU25_00670, A0A423E0F2)
  heme b + (2E,6E)-farnesyl diphosphate + H2O = Fe(II)-heme o + diphosphate [RHEA:28070]

Pathway: heme O biosynthesis (porphyrin-containing compound metabolism) in Pseudomonas vranovensis.
